Pathway: Selenocompound metabolism - Nitratifractor salsuginis
KEGG pathway nsa00450
Organism: Nitratifractor salsuginis (Prokaryotes > Bacteria > Campylobacterota > Nitratifractor)
The steps and any description are KEGG's general ones. This genome's genes are matched to them by orthology.
Class: Metabolism > Metabolism of other amino acids

Reactions
* Hydrogen selenide => Selenophosphoric acid. ATP + Hydrogen selenide + H2O <=> AMP + Selenophosphoric acid + Orthophosphate (R03595, EC 2.7.9.3). Catalysed by selenide, water dikinase: Nitsa_0309.
* L-Seryl-tRNA(Sec) + Selenophosphoric acid => L-Selenocysteinyl-tRNA(Sec). L-Seryl-tRNA(Sec) + Selenophosphoric acid <=> L-Selenocysteinyl-tRNA(Sec) + Orthophosphate (R08219, EC 2.9.1.1). Catalysed by L-seryl-tRNA(Ser) seleniumtransferase: Nitsa_1828.
* Selenate => Adenylyl selenate. ATP + Selenate <=> Diphosphate + Adenylyl selenate (R04929, EC 2.7.7.4). Catalysed by sulfate adenylyltransferase: Nitsa_1667.
* L-Selenocystathionine => Selenohomocysteine. L-Selenocystathionine + H2O <=> Selenohomocysteine + Ammonia + Pyruvate (R04941, EC 4.4.1.13). Catalysed by cysteine-S-conjugate beta-lyase: Nitsa_2011.
* Selenohomocysteine => L-Selenomethionine. Selenohomocysteine + 5-Methyltetrahydropteroyltri-L-glutamate <=> L-Selenomethionine + Tetrahydropteroyltri-L-glutamate (R09365, EC 2.1.1.13, 2.1.1.14). Catalysed by 5-methyltetrahydrofolate--homocysteine methyltransferase: Nitsa_0482; 5-methyltetrahydropteroyltriglutamate--homocysteine methyltransferase: Nitsa_1103.
* L-Selenomethionine => Selenomethionyl-tRNA(Met). ATP + L-Selenomethionine + tRNA(Met) <=> AMP + Diphosphate + Selenomethionyl-tRNA(Met) (R04773, EC 6.1.1.10). Catalysed by methionyl-tRNA synthetase: Nitsa_1339.
* Selenite => Hydrogen selenide. Hydrogen selenide + 3 NADP+ + 3 H2O <=> Selenite + 3 NADPH + 5 H+ (R03596, EC 1.8.1.9). Catalysed by thioredoxin reductase (NADPH): Nitsa_2120, Nitsa_0665.
* Methylselenic acid => Methaneselenol. 2 NADPH + 2 H+ + Methylselenic acid <=> 2 NADP+ + 2 H2O + Methaneselenol (R09372, EC 1.8.1.9). Catalysed by thioredoxin reductase (NADPH): Nitsa_2120, Nitsa_0665.
